Lipoprotein biosynthesis (signal peptide cleavage) in Ahrensia marina

Class: Protein modification. Proteins placed by automatic annotation (unreviewed entries).

Other members. Genes: lspA (SU32_05900, A0A0M9GNV5)
